MapMan bin: Cell cycle organisation > organellar DNA replication > genome stability maintenance > DNA translocase (RecG)
Species: Avicennia marina
Database: MapMan bin assignment (PLAZA 5.0)
Identifier: 13.5.8.2
Parent bin: Cell cycle organisation > organellar DNA replication > genome stability maintenance

Genes assigned to this bin (1):
- MSTRG.7621
